Organism: Malus domestica
Source: MdomesticaCyc enzyme list, placed on PMN pathways by enzyme name (computationally predicted pathway/genome database)

Reactions in order:
1. UDP-α-D-glucose <=> UDP-α-D-galactose (EC 5.1.3.2)
   enzyme: UDP-glucose 4-epimerase, encoded by MD04G1064600, MD06G1108600, MD14G1129500, MD16G1150400

Genes (4): MD04G1064600, MD06G1108600, MD14G1129500, MD16G1150400

Pathway name: UDP-α-D-galactose biosynthesis

Identifier: PWY-7344
Synonyms: UDP-D-galactose biosynthesis
Pathway class: UDP-sugar Biosynthesis
Linked pathways: UDP-α-D-glucose -> UDP-α-D-glucose biosynthesis I
Evidence in the reference record: experimental

Summary (from the reference record of this pathway):
UDP-α-D-galactose is the activated form of D-galactopyranose. While it is often produced as an intermediate of galactose catabolism (see D-galactose degradation I (Leloir pathway)), this nucleotide sugar is also involved in the production of many types of polysaccharides, glycans, and glycoconjugates in both prokaryotes and eukaryotes. In prokaryotes, UDP-α-D-galactose is a common precursor for O-antigens and S-layer polysaccharides (see superpathway of UDP-glucose-derived O-antigen building blocks biosynthesis), protein glycosylation (see for example protein O-glycosylation (bacterial)) and cell wall polymers (see mycolyl-arabinogalactan-peptidoglycan complex biosynthesis). A few examples for eukaryotic polysaccharides whose biosynthesis requires UDP-α-D-galactose include xyloglucans (xyloglucan biosynthesis), glycolipids (galactolipid biosynthesis I), glycosaminoglycans (glycosaminoglycan-protein linkage region biosynthesis), glycoalkaloids (α-solanine/α-chaconine biosynthesis), fagopyritols (A series fagopyritols biosynthesis) and saponins (soybean saponin I biosynthesis).
